One subsystem of AGORA2 Bacteroides thetaiotaomicron ERR2221264, a genome-scale metabolic model of Bacteroides thetaiotaomicron ERR2221264, version 2.01: 5 reactions and 3 genes.

1. Myo-inositol-1-phosphate isomerase, EC 5.5.1.4
   1D-myo-inositol 1-phosphate(2-) <=> D-Glucose 6-phosphate  (cytosol)
   Genes: ERR2221264.contigs.RAST.CDS.4786

2. Myo-Inositol 1-Phosphatase, EC 3.1.3.25
   H2O + 1D-myo-inositol 1-phosphate(2-) => myo-inositol + phosphate  (cytosol)
   Genes: ERR2221264.contigs.RAST.CDS.3832

3. inositol 2 dehydrogenase, EC 1.1.1.18
   myo-inositol + NAD+ => 2-Inosose + H+ + NADH  (cytosol)
   Genes: ERR2221264.contigs.RAST.CDS.981

4. Myo-Inositol 3-Phosphatase, EC 3.1.3.25
   H2O + 1D-myo-inositol 3-phosphate(2-) => myo-inositol + phosphate  (cytosol)
   Genes: ERR2221264.contigs.RAST.CDS.3832

5. Myo-Inositol 4-Phosphatase, EC 3.1.3.25
   H2O + 1D-myo-inositol 4-phosphate(2-) => myo-inositol + phosphate  (cytosol)
   Genes: ERR2221264.contigs.RAST.CDS.3832

Subsystem: Inositol phosphate metabolism